Fatty Acid Degradation in unclassified Alistipes (metagenomic species pangenome msp_1841)
Subsystem of Gut microbiome atlas model msp_1841, a genome-scale metabolic model of unclassified Alistipes (metagenomic species pangenome msp_1841). It holds 9 reactions.
The model file names no subsystems; reactions are grouped by the subsystem or pathway that their identifiers have in BiGG, VMH, KEGG or MetaCyc, so a group may be only a fragment of its pathway.

reaction | equation | compartment | EC | gene rule | PMID
Palmitoyl-CoA:oxygen 2-oxidoreductase | FADH2 + (2E)-Hexadecenoyl-CoA => FAD + Palmitoyl-CoA | cytosol | 1.3.3.6, 1.3.99.3, 1.3.99.13, 1.3.99.- | - | -
(S)-3-Hydroxybutanoyl-CoA hydro-lyase | (S)-3-Hydroxybutyryl-CoA <=> H2O + Crotonyl-CoA | cytosol | 4.2.1.17 | - | -
Butanoyl-CoA:oxygen 2-oxidoreductase | Crotonyl-CoA + FADH2 => FAD + Butyryl-CoA | cytosol | 1.3.3.6, 1.3.99.2, 1.3.99.3, 1.3.99.- | - | -
Octanoyl-CoA:oxygen 2-oxidoreductase | FADH2 + (2E)-Octenoyl-CoA => FAD + Octanoyl-CoA | cytosol | 1.3.3.6, 1.3.99.3, 1.3.99.13, 1.3.99.- | - | -
Lauroyl-CoA:(acceptor) 2,3-oxidoreductase | FADH2 + (2E)-Dodecenoyl-CoA => FAD + Lauroyl-CoA | cytosol | 1.3.3.6, 1.3.99.3, 1.3.99.13, 1.3.99.- | - | -
Tetradecanoyl-CoA:(acceptor) 2,3-oxidoreductase | FADH2 + (2E)-Tetradecenoyl-CoA => FAD + Myristoyl-CoA | cytosol | 1.3.3.6, 1.3.99.3, 1.3.99.13, 1.3.99.- | - | -
Hexanoyl-CoA:(acceptor) 2,3-oxidoreductase | FADH2 + (2E)-Hexenoyl-CoA => FAD + Hexanoyl-CoA | cytosol | 1.3.3.6, 1.3.99.2, 1.3.99.3, 1.3.99.13, 1.3.99.- | - | -
Decanoyl-CoA:(acceptor) 2,3-oxidoreductase | FADH2 + (2E)-Decenoyl-CoA => FAD + Decanoyl-CoA | cytosol | 1.3.3.6, 1.3.99.3, 1.3.99.13, 1.3.99.- | - | -
Rubredoxin:NAD+ oxidoreductase | NAD + Reduced rubredoxin <=> NADH + H+ + Oxidized rubredoxin | cytosol | 1.18.1.1, 1.18.1.4 | - | -